EMBL GEMs Haloactinobacterium album DSM 21368: Histidine metabolism
Organism: Haloactinobacterium album DSM 21368
13 reactions and 13 genes.
The model file names no subsystems; reactions are grouped by the subsystem or pathway that their identifiers have in BiGG, VMH, KEGG or MetaCyc, so a group may be only a fragment of its pathway.

reaction | equation | compartment | EC | gene rule | PMID
Phosphoribosylpyrophosphate synthetase | ATP + Alpha-D-Ribose 5-phosphate <=> AMP + H+ + 5-Phospho-alpha-D-ribose 1-diphosphate | cytosol | 2.7.6.1 | WP_089773040.1 or WP_089774796.1 | -
ATP phosphoribosyltransferase | ATP + 5-Phospho-alpha-D-ribose 1-diphosphate => Diphosphate + 1-(5-Phosphoribosyl)-ATP | cytosol | 2.4.2.17 | WP_089772319.1 | -
Phosphoribosyl-ATP pyrophosphatase | H2O + 1-(5-Phosphoribosyl)-ATP => H+ + Diphosphate + 1-(5-Phosphoribosyl)-AMP | cytosol | 3.6.1.31 | WP_089772318.1 | -
Phosphoribosyl-AMP cyclohydrolase | H2O + 1-(5-Phosphoribosyl)-AMP => 1-(5-Phosphoribosyl)-5-[(5-phosphoribosylamino)methylideneamino]imidazole-4-carboxamide | cytosol | 3.5.4.19 | WP_089772508.1 | -
1-(5-phosphoribosyl)-5-[(5-phosphoribosylamino)methylideneamino)imidazole-4-carboxamide isomerase | 1-(5-Phosphoribosyl)-5-[(5-phosphoribosylamino)methylideneamino]imidazole-4-carboxamide <=> 5-[(5-phospho-1-deoxyribulos-1-ylamino)methylideneamino]-1-(5-phosphoribosyl)imidazole-4-carboxamide | cytosol | 5.3.1.16 | WP_089771926.1 | -
Imidazole-glycerol-3-phosphate synthase | L-Glutamine + 5-[(5-phospho-1-deoxyribulos-1-ylamino)methylideneamino]-1-(5-phosphoribosyl)imidazole-4-carboxamide => 5-Amino-1-(5-Phospho-D-ribosyl)imidazole-4-carboxamide + D-erythro-1-(Imidazol-4-yl)glycerol 3-phosphate + L-Glutamate + H+ | cytosol | 4.1.3.- | WP_089772512.1 | -
Imidazoleglycerol-phosphate dehydratase | D-erythro-1-(Imidazol-4-yl)glycerol 3-phosphate => H2O + 3-(Imidazol-4-yl)-2-oxopropyl phosphate | cytosol | 4.2.1.19 | WP_089771923.1 | -
Histidinol-phosphate transaminase | L-Glutamate + 3-(Imidazol-4-yl)-2-oxopropyl phosphate => 2-Oxoglutarate + L-Histidinol phosphate | cytosol | 2.6.1.9 | WP_089771922.1 | -
Histidinol-phosphatase | H2O + L-Histidinol phosphate => L-Histidinol + Phosphate | cytosol | 3.1.3.15 | - | -
Histidinol dehydrogenase | H2O + L-Histidinol + 2 NAD+ => 3 H+ + L-Histidine + 2 NADH | cytosol | 1.1.1.23 | WP_089771920.1 | -
Histidase r | L-Histidine => Ammonium + Urocanate | cytosol | 4.3.1.3 | WP_089772009.1 | -
Urocanase | H2O + Urocanate => 4-Imidazolone-5-propanoate | cytosol | 4.2.1.49 | WP_089772008.1 | -
Imidazolonepropionase | H2O + 4-Imidazolone-5-propanoate => H+ + N-Formimidoyl-L-glutamate | cytosol | 3.5.2.7 | WP_089772007.1 | -

Genes: WP_089772319.1, WP_089772009.1, WP_089771920.1, WP_089771922.1, WP_089772512.1, WP_089771923.1, WP_089772007.1, WP_089772508.1, WP_089772318.1, WP_089771926.1, WP_089773040.1, WP_089774796.1, WP_089772008.1